Redox homeostasis > thiol-based redox regulation > methionine sulfoxide reductase activities
Allium sativum, MapMan bin assignment (PLAZA 5.0)

Identifier: 10.4.4
Parent bin: Redox homeostasis > thiol-based redox regulation
Child terms with annotated genes: Redox homeostasis > thiol-based redox regulation > methionine sulfoxide reductase activities > methionine S-enantiomer sulfoxide reductase (MsrA) (7); Redox homeostasis > thiol-based redox regulation > methionine sulfoxide reductase activities > methionine R-enantiomer sulfoxide reductase (MsrB) (3)

Redox homeostasis > thiol-based redox regulation > methionine sulfoxide reductase activities > methionine S-enantiomer sulfoxide reductase (MsrA) (7):
- Asa4G03531
- Asa5G04585
- Asa5G04582
- Asa7G03148
- Asa6G04142
- Asa5G04587
- Asa4G03720

Redox homeostasis > thiol-based redox regulation > methionine sulfoxide reductase activities > methionine R-enantiomer sulfoxide reductase (MsrB) (3):
Asa1G03944, Asa7G06038, Asa8G03885
